A KEGG organism pathway
Organism: Loa loa (eye worm) (Eukaryotes > Animals > other Ecdysozoa > Nematodes)
Projected from a reference pathway through KEGG orthologs, so not all of it need apply to this organism.

Reaction sequence 1:
(1) alpha-D-Glucose => alpha-D-Glucose 6-phosphate. ATP + alpha-D-Glucose <=> ADP + alpha-D-Glucose 6-phosphate (R01786, EC 2.7.1.1). Catalysed by hexokinase: LOAG_00481, LOAG_01379, LOAG_05652. Alternatively: alpha-D-Glucose + ADP <=> alpha-D-Glucose 6-phosphate + AMP (R09085, EC 2.7.1.147). Catalysed by ADP-dependent glucokinase: LOAG_16748.
(2) alpha-D-Glucose 6-phosphate <=> D-Fructose 6-phosphate (R13199, EC 5.3.1.9). Catalysed by glucose-6-phosphate isomerase: LOAG_17859.
(3) D-Fructose 6-phosphate => D-Fructose 1,6-bisphosphate. ATP + D-Fructose 6-phosphate <=> ADP + D-Fructose 1,6-bisphosphate (R00756, EC 2.7.1.11). Catalysed by 6-phosphofructokinase 1: LOAG_00014, LOAG_00771, LOAG_06199.
(4) D-Fructose 1,6-bisphosphate <=> Glycerone phosphate + D-Glyceraldehyde 3-phosphate (R01068, EC 4.1.2.13). Catalysed by fructose-bisphosphate aldolase, class I: LOAG_04016, LOAG_16465.
(5) Glycerone phosphate <=> D-Glyceraldehyde 3-phosphate. D-Glyceraldehyde 3-phosphate <=> Glycerone phosphate (R01015, EC 5.3.1.1). Catalysed by triosephosphate isomerase (TIM): LOAG_09607.
(6) D-Glyceraldehyde 3-phosphate <=> 3-Phospho-D-glyceroyl phosphate. D-Glyceraldehyde 3-phosphate + Orthophosphate + NAD+ <=> 3-Phospho-D-glyceroyl phosphate + NADH + H+ (R01061, EC 1.2.1.12). Catalysed by glyceraldehyde 3-phosphate dehydrogenase (phosphorylating): LOAG_17731, LOAG_17732.
(7) 3-Phospho-D-glyceroyl phosphate <=> 3-Phospho-D-glycerate. ATP + 3-Phospho-D-glycerate <=> ADP + 3-Phospho-D-glyceroyl phosphate (R01512, EC 2.7.2.3). Catalysed by phosphoglycerate kinase: LOAG_06198.
(8) 3-Phospho-D-glycerate <=> 2-Phospho-D-glycerate. 2-Phospho-D-glycerate <=> 3-Phospho-D-glycerate (R01518, EC 5.4.2.12). Catalysed by 2,3-bisphosphoglycerate-independent phosphoglycerate mutase: LOAG_08132.
(9) 2-Phospho-D-glycerate <=> Phosphoenolpyruvate. 2-Phospho-D-glycerate <=> Phosphoenolpyruvate + H2O (R00658, EC 4.2.1.11). Catalysed by enolase 1/2/3: LOAG_00912, LOAG_14155.
(10) Phosphoenolpyruvate => Pyruvate. ATP + Pyruvate <=> ADP + Phosphoenolpyruvate (R00200, EC 2.7.1.40). Catalysed by pyruvate kinase: LOAG_08496, LOAG_11357, LOAG_12831, LOAG_14898, LOAG_17249.

Reaction sequence 2:
(1) Oxaloacetate => Phosphoenolpyruvate. GTP + Oxaloacetate <=> GDP + Phosphoenolpyruvate + CO2 (R00431, EC 4.1.1.32). Catalysed by phosphoenolpyruvate carboxykinase (GTP): LOAG_01890, LOAG_07217, LOAG_10229. Alternatively: ITP + Oxaloacetate <=> IDP + Phosphoenolpyruvate + CO2 (R00726, EC 4.1.1.32). Catalysed by phosphoenolpyruvate carboxykinase (GTP): LOAG_01890, LOAG_07217, LOAG_10229.
(2) Phosphoenolpyruvate <=> 2-Phospho-D-glycerate. Reaction R00658 (LOAG_00912, LOAG_14155), as in step 9 of reaction sequence 1.
(3) 2-Phospho-D-glycerate <=> 3-Phospho-D-glycerate. Reaction R01518 (LOAG_08132), as in step 8 of reaction sequence 1.
(4) 3-Phospho-D-glycerate <=> 3-Phospho-D-glyceroyl phosphate. Reaction R01512 (LOAG_06198), as in step 7 of reaction sequence 1.
(5) 3-Phospho-D-glyceroyl phosphate <=> D-Glyceraldehyde 3-phosphate. Reaction R01061 (LOAG_17731, LOAG_17732), as in step 6 of reaction sequence 1.
(6) D-Glyceraldehyde 3-phosphate <=> Glycerone phosphate. Reaction R01015 (LOAG_09607), as in step 5 of reaction sequence 1.
(7) Glycerone phosphate + D-Glyceraldehyde 3-phosphate <=> D-Fructose 1,6-bisphosphate. Reaction R01068 (LOAG_04016, LOAG_16465), as in step 4 of reaction sequence 1.
(8) D-Fructose 1,6-bisphosphate => D-Fructose 6-phosphate. D-Fructose 1,6-bisphosphate + H2O <=> D-Fructose 6-phosphate + Orthophosphate (R00762, EC 3.1.3.11). Catalysed by fructose-1,6-bisphosphatase I: LOAG_08442.

Reaction sequence 3:
(1) Pyruvate + Thiamin diphosphate => 2-(alpha-Hydroxyethyl)thiamine diphosphate. Pyruvate + Thiamin diphosphate <=> 2-(alpha-Hydroxyethyl)thiamine diphosphate + CO2 (R00014, EC 1.2.4.1). Catalysed by pyruvate dehydrogenase E1 component subunit alpha: LOAG_04006, LOAG_04007; pyruvate dehydrogenase E1 component subunit beta: LOAG_01333, LOAG_13880.
(2) 2-(alpha-Hydroxyethyl)thiamine diphosphate + Enzyme N6-(lipoyl)lysine <=> [Dihydrolipoyllysine-residue acetyltransferase] S-acetyldihydrolipoyllysine + Thiamin diphosphate (R03270, EC 1.2.4.1). Catalysed by pyruvate dehydrogenase E1 component subunit alpha: LOAG_04006, LOAG_04007; pyruvate dehydrogenase E1 component subunit beta: LOAG_01333, LOAG_13880.
(3) [Dihydrolipoyllysine-residue acetyltransferase] S-acetyldihydrolipoyllysine <=> Acetyl-CoA + Enzyme N6-(dihydrolipoyl)lysine. Acetyl-CoA + Enzyme N6-(dihydrolipoyl)lysine <=> CoA + [Dihydrolipoyllysine-residue acetyltransferase] S-acetyldihydrolipoyllysine (R02569, EC 2.3.1.12). Catalysed by pyruvate dehydrogenase E2 component (dihydrolipoyllysine-residue acetyltransferase): LOAG_10883.
Alternative to steps 1-3: Pyruvate => Acetyl-CoA. Pyruvate + CoA + NAD+ <=> Acetyl-CoA + CO2 + NADH + H+ (R00209, EC 1.2.1.104). Catalysed by pyruvate dehydrogenase E1 component subunit alpha: LOAG_04006, LOAG_04007; pyruvate dehydrogenase E1 component subunit beta: LOAG_01333, LOAG_13880; dihydrolipoyl dehydrogenase: LOAG_18466; pyruvate dehydrogenase E2 component (dihydrolipoyllysine-residue acetyltransferase): LOAG_10883.
(4) Enzyme N6-(dihydrolipoyl)lysine <=> Enzyme N6-(lipoyl)lysine. Enzyme N6-(dihydrolipoyl)lysine + NAD+ <=> Enzyme N6-(lipoyl)lysine + NADH + H+ (R07618, EC 1.8.1.4). Catalysed by dihydrolipoyl dehydrogenase: LOAG_18466.

Further reactions:
alpha-D-Glucose <=> beta-D-Glucose (R01602, EC 5.1.3.3). Catalysed by aldose 1-epimerase: LOAG_12962.
beta-D-Glucose => beta-D-Glucose 6-phosphate. ATP + beta-D-Glucose <=> ADP + beta-D-Glucose 6-phosphate (R01600, EC 2.7.1.1). Catalysed by hexokinase: LOAG_00481, LOAG_01379, LOAG_05652.
beta-D-Glucose <=> beta-D-Glucose 6-phosphate. beta-D-Glucose + ADP <=> beta-D-Glucose 6-phosphate + AMP (R09086, EC 2.7.1.147). Catalysed by ADP-dependent glucokinase: LOAG_16748.
alpha-D-Glucose 6-phosphate <=> beta-D-Glucose 6-phosphate (R02739, EC 5.3.1.9). Catalysed by glucose-6-phosphate isomerase: LOAG_17859.
alpha-D-Glucose 6-phosphate <=> beta-D-Fructose 6-phosphate (R02740, EC 5.3.1.9). Catalysed by glucose-6-phosphate isomerase: LOAG_17859.
Acetate => Acetyl-CoA. ATP + Acetate + CoA <=> AMP + Diphosphate + Acetyl-CoA (R00235, EC 6.2.1.1). Catalysed by acetyl-CoA synthetase: LOAG_17769.
Acetaldehyde <=> Acetate. Acetaldehyde + NAD+ + H2O <=> Acetate + NADH + H+ (R00710, EC 1.2.1.3). Catalysed by aldehyde dehydrogenase (NAD+): LOAG_07638; aldehyde dehydrogenase family 9 member A1: LOAG_02927.
(S)-Lactate <=> Pyruvate. (S)-Lactate + NAD+ <=> Pyruvate + NADH + H+ (R00703, EC 1.1.1.27). Catalysed by L-lactate dehydrogenase: LOAG_12271.
Ethanol <=> Acetaldehyde. Ethanol + NADP+ <=> Acetaldehyde + NADPH + H+ (R00746, EC 1.1.1.2). Catalysed by alcohol dehydrogenase (NADP+): LOAG_07631, LOAG_07633.
Ethanol <=> Acetaldehyde. Ethanol + NAD+ <=> Acetaldehyde + NADH + H+ (R00754, EC 1.1.1.1). Catalysed by S-(hydroxymethyl)glutathione dehydrogenase / alcohol dehydrogenase: LOAG_16368.
D-Glucose 1-phosphate <=> alpha-D-Glucose 6-phosphate (R00959, EC 5.4.2.2). Catalysed by phosphoglucomutase: LOAG_02183; phosphoglucomutase / phosphopentomutase: LOAG_03474.

Compounds on the reference map, across all species:
Pyruvate; Acetyl-CoA; D-Glucose; Acetate; Oxaloacetate; Thiamin diphosphate; Phosphoenolpyruvate; Acetaldehyde; D-Fructose 6-phosphate; D-Glucose 1-phosphate; Glycerone phosphate; D-Glyceraldehyde 3-phosphate; (S)-Lactate; 3-Phospho-D-glycerate; beta-D-Glucose; 3-Phospho-D-glyceroyl phosphate; alpha-D-Glucose; D-Fructose 1,6-bisphosphate; Ethanol; 2-Phospho-D-glycerate; alpha-D-Glucose 6-phosphate; 2,3-Bisphospho-D-glycerate; beta-D-Glucose 6-phosphate; Salicin; 2-(alpha-Hydroxyethyl)thiamine diphosphate; Arbutin; Arbutin 6-phosphate; Salicin 6-phosphate; Enzyme N6-(lipoyl)lysine; Enzyme N6-(dihydrolipoyl)lysine; [Dihydrolipoyllysine-residue acetyltransferase] S-acetyldihydrolipoyllysine

The pathway described above: Glycolysis / Gluconeogenesis - Loa loa (eye worm)
KEGG pathway loa00010
Class: Metabolism > Carbohydrate metabolism

Glycolysis is the process of converting glucose into pyruvate and generating small amounts of ATP (energy) and NADH (reducing power). It is a central pathway that produces important precursor metabolites: six-carbon compounds of glucose-6P and fructose-6P and three-carbon compounds of glycerone-P, glyceraldehyde-3P, glycerate-3P, phosphoenolpyruvate, and pyruvate. Acetyl-CoA, another important precursor metabolite, is produced by oxidative decarboxylation of pyruvate. When the enzyme genes of this pathway are examined in completely sequenced genomes, the reaction steps of three-carbon compounds from glycerone-P to pyruvate form a conserved core module, which is found in almost all organisms and which sometimes contains operon structures in bacterial genomes. Gluconeogenesis is a synthesis pathway of glucose from noncarbohydrate precursors. It is essentially a reversal of glycolysis with minor variations of alternative paths.

Modules complete in this genome:
Glycolysis, core module involving three-carbon compounds (M00002)
Gluconeogenesis, oxaloacetate => fructose-6P (M00003)
Glycolysis (Embden-Meyerhof pathway), glucose => pyruvate (M00001)
Pyruvate oxidation, pyruvate => acetyl-CoA (M00307)

Related pathways:
Citrate cycle (TCA cycle); Pentose phosphate pathway; Starch and sucrose metabolism; Pyruvate metabolism; Propanoate metabolism
